Organism: Grimontia celer. Proteins placed by automatic annotation (unreviewed entries).

Sub-pathway: D-alanine from L-alanine
Step 1 of 1: alanine racemase (EC 5.1.1.1). Genes: alr (GCE9029_04252, A0A128FCX3)
  L-alanine = D-alanine [RHEA:20249]

Pathway: D-alanine biosynthesis (amino-acid biosynthesis) in Grimontia celer.
